Riboflavin biosynthesis in Ureibacillus terrenus

Class: Cofactor biosynthesis. Proteins placed by automatic annotation (unreviewed entries).

Sub-pathway: 2-hydroxy-3-oxobutyl phosphate from D-ribulose 5-phosphate
Step 1 of 1: 3,4-dihydroxy-2-butanone-4-phosphate synthase (EC 4.1.99.12); GTP cyclohydrolase II (EC 3.5.4.25). Genes: ribBA (FKZ59_05810, A0A540V4P7)
  D-ribulose 5-phosphate = (2S)-2-hydroxy-3-oxobutyl phosphate + formate + H(+) [RHEA:18457]
  GTP + 4 H2O = 2,5-diamino-6-hydroxy-4-(5-phosphoribosylamino)-pyrimidine + formate + 2 phosphate + 3 H(+) [RHEA:23704]

Sub-pathway: 5-amino-6-(D-ribitylamino)uracil from GTP
Step 1 of 4: GTP cyclohydrolase II (EC 3.5.4.25). Genes: FKZ59_00360 (A0A540V7Q2)
  GTP + 4 H2O = 2,5-diamino-6-hydroxy-4-(5-phosphoribosylamino)-pyrimidine + formate + 2 phosphate + 3 H(+) [RHEA:23704]
Step 2 of 4: diaminohydroxyphosphoribosylaminopyrimidine deaminase (EC 3.5.4.26); 5-amino-6-(5-phosphoribosylamino)uracil reductase (EC 1.1.1.193). Genes: ribD (FKZ59_00355, A0A540V620)
  2,5-diamino-6-hydroxy-4-(5-phosphoribosylamino)-pyrimidine + H2O + H(+) = 5-amino-6-(5-phospho-D-ribosylamino)uracil + NH4(+) [RHEA:21868]
  5-amino-6-(5-phospho-D-ribitylamino)uracil + NADP(+) = 5-amino-6-(5-phospho-D-ribosylamino)uracil + NADPH + H(+) [RHEA:17845]

Sub-pathway: riboflavin from 2-hydroxy-3-oxobutyl phosphate and 5-amino-6-(D-ribitylamino)uracil
Step 1 of 2: 6,7-dimethyl-8-ribityllumazine synthase (EC 2.5.1.78). Genes: ribH (FKZ59_05805, A0A540V3H5)
  (2S)-2-hydroxy-3-oxobutyl phosphate + 5-amino-6-(D-ribitylamino)uracil = 6,7-dimethyl-8-(1-D-ribityl)lumazine + phosphate + 2 H2O + H(+) [RHEA:26152]
